Organism: Thiohalospira halophila DSM 15071. Proteins placed by automatic annotation (unreviewed entries).

Sub-pathway: 7,8-dihydroneopterin triphosphate from GTP
Step 1 of 1: GTP cyclohydrolase I (EC 3.5.4.16). Genes: folE2 (SAMN05660831_02014, A0A1I1U366)
  GTP + H2O = 7,8-dihydroneopterin 3'-triphosphate + formate + H(+) [RHEA:17473]

Pathway: 7,8-dihydroneopterin triphosphate biosynthesis (cofactor biosynthesis) in Thiohalospira halophila DSM 15071.
